GMP biosynthesis in Raphanus sativus

Class: Purine metabolism. Proteins placed by automatic annotation (unreviewed entries).

Sub-pathway: GMP from XMP (L-Gln route)
Step 1 of 1: GMP synthase (glutamine-hydrolyzing) (EC 6.3.5.2). Genes: LOC108828529 (A0A6J0LDP1)
  XMP + L-glutamine + ATP + H2O = GMP + L-glutamate + AMP + diphosphate + 2 H(+) [RHEA:11680]
